# Nitrogen metabolism - Gluconobacter oxydans H24
KEGG pathway goh00910
Organism: Gluconobacter oxydans H24 (Prokaryotes > Bacteria > Alphaproteobacteria > Gluconobacter)
Genes are placed on KEGG's reference pathway by orthology. The organism may not use every step.
Class: Metabolism > Energy metabolism

The biological process of the nitrogen cycle is a complex interplay among different microorganisms catalyzing different reactions, where nitrogen is found in various oxidation states ranging from +5 in nitrate to -3 in ammonia. The core nitrogen cycle involves four reduction pathways and two oxidation pathways. Nitrogen fixation is the process of reducing atmospheric molecular nitrogen to ammonia, a biologically useful reduced form incorporated into amino acids and other vital compounds. The ability of fixing atmospheric nitrogen by the nitrogenase enzyme complex is present in restricted prokaryotes (diazotrophs). The other reduction pathways are assimilatory nitrate reduction and dissimilatory nitrate reduction both for conversion to ammonia, and denitrification. Denitrification is a respiration in which nitrate or nitrite is reduced as a terminal electron acceptor under low oxygen or anoxic conditions, producing gaseous nitrogen compounds (N2, NO and N2O) to the atmosphere. The two oxidation pathways are nitrification and anaerobic ammonium oxidation (anammox). Nitrification is the oxidation of ammonia (NH3) with oxygen into nitrite followed by the oxidation of nitrite into nitrate. The first step is performed by ammonia-oxidizing microorganisms (e.g., Nitrosomonas and Nitrosococcus) and the second step by nitrite-oxidizing microorganisms (e.g., Nitrobacter). Anammox is a biochemical process of oxidizing ammonium (NH4+) into dinitrogen gas (N2) using nitrite as an electron acceptor. It occurs in the anammoxosome, a membrane bound compartment inside the cytoplasm, of anammox bacteria (e.g., Planctomycetes).

Reactions:
  Nitrite => Ammonia. Ammonia + 3 NAD+ + 2 H2O <=> Nitrite + 3 NADH + 3 H+ (R00787, EC 1.7.1.15). Catalysed by nitrite reductase (NADH) large subunit: B932_2990.
  Ammonia => L-Glutamine. ATP + L-Glutamate + Ammonia <=> ADP + Orthophosphate + L-Glutamine (R00253, EC 6.3.1.2). Catalysed by glutamine synthetase: B932_1020.
  L-Glutamate <=> Ammonia. L-Glutamate + NADP+ + H2O <=> 2-Oxoglutarate + Ammonia + NADPH + H+ (R00248, EC 1.4.1.13). Catalysed by glutamate synthase (NADPH) large chain: B932_0212; glutamate synthase (NADPH) small chain: B932_0213.
  L-Glutamine => L-Glutamate. 2 L-Glutamate + NADP+ <=> L-Glutamine + 2-Oxoglutarate + NADPH + H+ (R00114, EC 1.4.1.13). Catalysed by glutamate synthase (NADPH) large chain: B932_0212; glutamate synthase (NADPH) small chain: B932_0213.
  CO2 => HCO3-. HCO3- + H+ <=> CO2 + H2O (R10092, EC 4.2.1.1). Catalysed by carbonic anhydrase: B932_0287.
  HCO3- + Cyanate => Carbamate. Cyanate + H+ + HCO3- <=> CO2 + Carbamate (R03546, EC 4.2.1.104). Catalysed by cyanate lyase: B932_3754.
  Nitrile => Ammonia. Nitrile + 2 H2O <=> Carboxylate + Ammonia (R00540, EC 3.5.5.1). Catalysed by nitrilase: B932_2218, B932_3190, B932_3233, B932_3560.

Other genes on the map:
  B932_2988: nitrate transporter [K02575]
